Organism: Candidatus Mcinerneyibacterium aminivorans. Proteins placed by automatic annotation (unreviewed entries).

Member: UDP-glucose 4-epimerase (EC 5.1.3.2). Genes: galE (FXF47_08840, A0A5D0MF42)
  UDP-alpha-D-glucose = UDP-alpha-D-galactose [RHEA:22168]

Pathway: galactose metabolism (carbohydrate metabolism) in Candidatus Mcinerneyibacterium aminivorans.
